D-tagatose 6-phosphate degradation in Salipaludibacillus aurantiacus

Class: Carbohydrate metabolism. Proteins placed by automatic annotation (unreviewed entries).

Sub-pathway: D-glyceraldehyde 3-phosphate and glycerone phosphate from D-tagatose 6-phosphate
Step 1 of 2: tagatose-6-phosphate kinase (EC 2.7.1.144). Genes: SAMN05518684_11773 (A0A1H9WJD9)
  D-tagatofuranose 6-phosphate + ATP = D-tagatofuranose 1,6-bisphosphate + ADP + H(+) [RHEA:12420]
